# Arginine and proline metabolism - Corynebacterium freneyi
KEGG pathway cfy00330
Organism: Corynebacterium freneyi (Prokaryotes > Bacteria > Actinomycetota > Corynebacterium)
Derived from the reference map by orthology, which does not show that the pathway is active here.
Class: Metabolism > Amino acid metabolism

Proline biosynthesis, glutamate => proline (module M00015, complete in this genome):
1) L-Glutamate => L-Glutamyl 5-phosphate. ATP + L-Glutamate <=> ADP + L-Glutamyl 5-phosphate (R00239, EC 2.7.2.11). Catalysed by glutamate 5-kinase: proB (I6L56_12035).
2) L-Glutamyl 5-phosphate => L-Glutamate 5-semialdehyde. L-Glutamate 5-semialdehyde + Orthophosphate + NADP+ <=> L-Glutamyl 5-phosphate + NADPH + H+ (R03313, EC 1.2.1.41). Catalysed by glutamate-5-semialdehyde dehydrogenase: I6L56_12050.
3) L-Glutamate 5-semialdehyde <=> (S)-1-Pyrroline-5-carboxylate. L-Glutamate 5-semialdehyde <=> (S)-1-Pyrroline-5-carboxylate + H2O (R03314). Non-enzymatic.
4) (S)-1-Pyrroline-5-carboxylate <=> L-Proline. L-Proline + NADP+ <=> (S)-1-Pyrroline-5-carboxylate + NADPH + H+ (R01251, EC 1.5.1.2). Catalysed by pyrroline-5-carboxylate reductase: proC (I6L56_09695).

Proline degradation, proline => glutamate (module M00970, complete in this genome):
1) L-Proline => (S)-1-Pyrroline-5-carboxylate. L-Proline + Quinone <=> (S)-1-Pyrroline-5-carboxylate + Hydroquinone (R01253, EC 1.5.5.2). Catalysed by RHH-type transcriptional regulator, proline utilization regulon repressor / proline dehydrogenase / delta 1-pyrroline-5-carboxylate dehydrogenase: I6L56_00365.
2) (S)-1-Pyrroline-5-carboxylate <=> L-Glutamate 5-semialdehyde. L-Glutamate 5-semialdehyde <=> (S)-1-Pyrroline-5-carboxylate + H2O (R03314). Non-enzymatic.
3) L-Glutamate 5-semialdehyde => L-Glutamate. L-Glutamate 5-semialdehyde + NADP+ + H2O <=> L-Glutamate + NADPH + H+ (R13148, EC 1.2.1.88). Catalysed by RHH-type transcriptional regulator, proline utilization regulon repressor / proline dehydrogenase / delta 1-pyrroline-5-carboxylate dehydrogenase: I6L56_00365.

Further reactions:
(S)-1-Pyrroline-5-carboxylate <=> L-Proline. L-Proline + NAD+ <=> (S)-1-Pyrroline-5-carboxylate + NADH + H+ (R01248, EC 1.5.1.2). Catalysed by pyrroline-5-carboxylate reductase: proC.
4-Guanidinobutanamide => 4-Guanidinobutanoate. 4-Guanidinobutanamide + H2O <=> 4-Guanidinobutanoate + Ammonia (R03180, EC 3.5.1.4). Catalysed by amidase: I6L56_07285.
L-Glutamate 5-semialdehyde => L-Glutamate. L-Glutamate 5-semialdehyde + NAD+ + H2O <=> L-Glutamate + NADH + H+ (R00245, EC 1.2.1.88). Catalysed by RHH-type transcriptional regulator, proline utilization regulon repressor / proline dehydrogenase / delta 1-pyrroline-5-carboxylate dehydrogenase: I6L56_00365.
(S)-1-Pyrroline-5-carboxylate => L-Glutamate. (S)-1-Pyrroline-5-carboxylate + NAD+ + 2 H2O <=> L-Glutamate + NADH + H+ (R00707, EC 1.2.1.88). Catalysed by RHH-type transcriptional regulator, proline utilization regulon repressor / proline dehydrogenase / delta 1-pyrroline-5-carboxylate dehydrogenase: I6L56_00365.
L-1-Pyrroline-3-hydroxy-5-carboxylate => Hydroxyproline. Hydroxyproline + NAD+ <=> L-1-Pyrroline-3-hydroxy-5-carboxylate + NADH + H+ (R03291, EC 1.5.1.2). Catalysed by pyrroline-5-carboxylate reductase: proC.
L-1-Pyrroline-3-hydroxy-5-carboxylate => Hydroxyproline. Hydroxyproline + NADP+ <=> L-1-Pyrroline-3-hydroxy-5-carboxylate + NADPH + H+ (R03293, EC 1.5.1.2). Catalysed by pyrroline-5-carboxylate reductase: proC.
L-4-Hydroxyglutamate semialdehyde => L-erythro-4-Hydroxyglutamate. L-erythro-4-Hydroxyglutamate + NADH + H+ <=> L-4-Hydroxyglutamate semialdehyde + NAD+ + H2O (R05051, EC 1.2.1.88). Catalysed by RHH-type transcriptional regulator, proline utilization regulon repressor / proline dehydrogenase / delta 1-pyrroline-5-carboxylate dehydrogenase: I6L56_00365.
L-1-Pyrroline-3-hydroxy-5-carboxylate => L-erythro-4-Hydroxyglutamate. L-1-Pyrroline-3-hydroxy-5-carboxylate + NAD+ + 2 H2O <=> L-erythro-4-Hydroxyglutamate + NADH + H+ (R04444, EC 1.2.1.88). Catalysed by RHH-type transcriptional regulator, proline utilization regulon repressor / proline dehydrogenase / delta 1-pyrroline-5-carboxylate dehydrogenase: I6L56_00365.
L-1-Pyrroline-3-hydroxy-5-carboxylate => L-erythro-4-Hydroxyglutamate. L-1-Pyrroline-3-hydroxy-5-carboxylate + NADP+ + 2 H2O <=> L-erythro-4-Hydroxyglutamate + NADPH + H+ (R04445, EC 1.2.1.88). Catalysed by RHH-type transcriptional regulator, proline utilization regulon repressor / proline dehydrogenase / delta 1-pyrroline-5-carboxylate dehydrogenase: I6L56_00365.

Modules complete in this genome:
Proline biosynthesis, glutamate => proline (M00015)
Proline degradation, proline => glutamate (M00970)
